Gluconeogenesis in Photobacterium lutimaris

Class: Carbohydrate biosynthesis. Proteins placed by automatic annotation (unreviewed entries).

Member: pyruvate, water dikinase (EC 2.7.9.2). Genes: C9I99_11720 (A0A2T3IZD9), C9I99_10305 (A0A2T3J079)
  pyruvate + ATP + H2O = phosphoenolpyruvate + AMP + phosphate + 2 H(+) [RHEA:11364]
Member: glucose-6-phosphate isomerase (EC 5.3.1.9). Genes: pgi (C9I99_22380, A0A2T3ISI3)
  alpha-D-glucose 6-phosphate = beta-D-fructose 6-phosphate [RHEA:11816]
Member: triose-phosphate isomerase (EC 5.3.1.1). Genes: tpiA (C9I99_15440, A0A2T3IWY0)
  D-glyceraldehyde 3-phosphate = dihydroxyacetone phosphate [RHEA:18585]
Member: phosphoenolpyruvate carboxykinase (ATP) (EC 4.1.1.49). Genes: pckA (C9I99_23805, A0A2T3IPA8)
  oxaloacetate + ATP = phosphoenolpyruvate + ADP + CO2 [RHEA:18617]
